# Alanine, aspartate and glutamate metabolism - Daphnia carinata
KEGG pathway dcar00250
Organism: Daphnia carinata (Eukaryotes > Animals > other Arthropods > Crustaceans)
Derived from the reference map by orthology, which does not show that the pathway is active here.
Only part of this genome's gene assignments is listed here.
Class: Metabolism > Amino acid metabolism

Reactions
- L-Glutamine + 2-Oxoglutarate => L-Glutamate. 2 L-Glutamate + NAD+ <=> L-Glutamine + 2-Oxoglutarate + NADH + H+ (R00093, EC 1.4.1.14). Catalysed by glutamate synthase (NADH): 130689827.
- L-Glutamine => Ammonia + L-Glutamate. L-Glutamine + H2O <=> L-Glutamate + Ammonia (R00256, EC 6.3.5.5). Catalysed by carbamoyl-phosphate synthase / aspartate carbamoyltransferase / dihydroorotase: rudimentary (130698623).
- L-Glutamine => Carbamoyl phosphate. 2 ATP + L-Glutamine + HCO3- + H2O <=> 2 ADP + Orthophosphate + L-Glutamate + Carbamoyl phosphate (R00575, EC 6.3.5.5). Catalysed by carbamoyl-phosphate synthase / aspartate carbamoyltransferase / dihydroorotase: rudimentary.
- L-Aspartate => N6-(1,2-Dicarboxyethyl)-AMP. GTP + IMP + L-Aspartate <=> GDP + Orthophosphate + N6-(1,2-Dicarboxyethyl)-AMP (R01135, EC 6.3.4.4). Catalysed by adenylosuccinate synthase: Adss (130692859).
- L-Aspartate => N-Carbamoyl-L-aspartate. Carbamoyl phosphate + L-Aspartate <=> Orthophosphate + N-Carbamoyl-L-aspartate (R01397, EC 2.1.3.2). Catalysed by carbamoyl-phosphate synthase / aspartate carbamoyltransferase / dihydroorotase: rudimentary.
- L-Aspartate => N-(L-Arginino)succinate. ATP + L-Citrulline + L-Aspartate <=> AMP + Diphosphate + N-(L-Arginino)succinate (R01954, EC 6.3.4.5). Catalysed by argininosuccinate synthase: Ass (130698530).
